Molybdopterin biosynthesis in Pseudofrankia inefficax

Class: Cofactor biosynthesis. Proteins placed by automatic annotation (unreviewed entries).

Member: molybdopterin molybdotransferase (EC 2.10.1.1). Genes: FraEuI1c_0542 (E3JB94)
  adenylyl-molybdopterin + molybdate = Mo-molybdopterin + AMP + H(+) [RHEA:35047]
Member: GTP 3',8-cyclase (EC 4.1.99.22). Genes: moaA (FraEuI1c_1177, E3J171)
  GTP + AH2 + S-adenosyl-L-methionine = (8S)-3',8-cyclo-7,8-dihydroguanosine 5'-triphosphate + 5'-deoxyadenosine + L-methionine + A + H(+) [RHEA:49576]
Member: cyclic pyranopterin monophosphate synthase (EC 4.6.1.17). Genes: moaC (FraEuI1c_0543, E3JB95)
  (8S)-3',8-cyclo-7,8-dihydroguanosine 5'-triphosphate = cyclic pyranopterin phosphate + diphosphate [RHEA:49580]
Other members. Genes: FraEuI1c_0544 (E3JB96)
